A KEGG organism pathway
Organism: Bradymonas sediminis (Prokaryotes > Bacteria > Deltaproteobacteria > Bradymonas)
Projected from a reference pathway through KEGG orthologs, so not all of it need apply to this organism.
Only part of this genome's gene assignments is listed here.

[Reaction sequence 1 (genes listed for only part of it)]
Step 1: AMP => IMP. Reaction R00181.
Step 2: IMP => Inosine. IMP + H2O <=> Inosine + Orthophosphate (R01126, EC 3.1.3.5). Catalysed by 5'-nucleotidase: DN745_05195, DN745_12975; 5'/3'-nucleotidase: DN745_10015.
Step 3: From the substrate of step 1: AMP => Adenosine. AMP + H2O <=> Adenosine + Orthophosphate (R00183, EC 3.1.3.5). Catalysed by 5'-nucleotidase: DN745_05195, DN745_12975; 5'/3'-nucleotidase: DN745_10015.
Step 4: Adenosine => Inosine. Adenosine + H2O <=> Inosine + Ammonia (R01560, EC 3.5.4.4). Catalysed by adenosine deaminase: add (DN745_15785).
Step 5: Inosine <=> Hypoxanthine. Inosine + Orthophosphate <=> Hypoxanthine + alpha-D-Ribose 1-phosphate (R01863, EC 2.4.2.1). Catalysed by purine-nucleoside phosphorylase: DN745_16345.
Step 6: Hypoxanthine => Xanthine. Hypoxanthine + NAD+ + H2O <=> Xanthine + NADH + H+ (R01768, EC 1.17.1.4). Catalysed by xanthine dehydrogenase small subunit: DN745_01300; xanthine dehydrogenase large subunit: DN745_01305.
Step 7: Xanthine => Urate. Xanthine + NAD+ + H2O <=> Urate + NADH + H+ (R02103, EC 1.17.1.4). Catalysed by xanthine dehydrogenase small subunit: DN745_01300; xanthine dehydrogenase large subunit: DN745_01305.

[Reaction sequence 2]
Step 1: ADP => dADP. dADP + Thioredoxin disulfide + H2O <=> Thioredoxin + ADP (R02017, EC 1.17.4.1). Catalysed by ribonucleoside-diphosphate reductase beta chain: DN745_08535.
Step 2: dADP <=> dATP. ATP + dADP <=> ADP + dATP (R01137, EC 2.7.4.6). Catalysed by nucleoside-diphosphate kinase: DN745_07395.
Step 3: New starting compound: GDP => dGDP. dGDP + Thioredoxin disulfide + H2O <=> GDP + Thioredoxin (R02019, EC 1.17.4.1). Catalysed by ribonucleoside-diphosphate reductase beta chain: DN745_08535.
Step 4: dGDP <=> dGTP. ATP + dGDP <=> ADP + dGTP (R01857, EC 2.7.4.6). Catalysed by nucleoside-diphosphate kinase: DN745_07395.
Step 5: New starting compound: CDP => dCDP. dCDP + Thioredoxin disulfide + H2O <=> Thioredoxin + CDP (R02024, EC 1.17.4.1). Catalysed by ribonucleoside-diphosphate reductase beta chain: DN745_08535.
Step 6: dCDP => dCTP. ATP + dCDP <=> ADP + dCTP (R02326, EC 2.7.4.6). Catalysed by nucleoside-diphosphate kinase: DN745_07395.
Step 7: New starting compound: UDP => dUDP. dUDP + Thioredoxin disulfide + H2O <=> Thioredoxin + UDP (R02018, EC 1.17.4.1). Catalysed by ribonucleoside-diphosphate reductase beta chain: DN745_08535.
Step 8: dUDP => dUTP. ATP + dUDP <=> ADP + dUTP (R02331, EC 2.7.4.6). Catalysed by nucleoside-diphosphate kinase: DN745_07395.

[Reaction sequence 3 (genes listed for only part of it)]
Step 1: Xanthine => Urate. Reaction R02103 (DN745_01300, DN745_01305), as in step 7 of reaction sequence 1.
Step 2: Urate => 5-Hydroxyisourate. Reaction R02106 or R09514.
Step 3: 5-Hydroxyisourate => 5-Hydroxy-2-oxo-4-ureido-2,5-dihydro-1H-imidazole-5-carboxylate. 5-Hydroxyisourate + H2O <=> 5-Hydroxy-2-oxo-4-ureido-2,5-dihydro-1H-imidazole-5-carboxylate (R06601, EC 3.5.2.17). Catalysed by 5-hydroxyisourate hydrolase: uraH (DN745_17100).
Step 4: 5-Hydroxy-2-oxo-4-ureido-2,5-dihydro-1H-imidazole-5-carboxylate => (S)-Allantoin. Reaction R06604.
Step 5: (S)-Allantoin <=> Allantoate. (S)-Allantoin + H2O <=> Allantoate (R02425, EC 3.5.2.5). Catalysed by allantoinase: allB (DN745_17090).
Step 6: Allantoate <=> Urea. Allantoate + H2O <=> (S)-Ureidoglycolate + Urea (R02422, EC 3.5.3.4). Catalysed by allantoicase: DN745_17095.

[Reaction sequence 4 (genes listed for only part of it)]
Step 1: IMP => N6-(1,2-Dicarboxyethyl)-AMP. GTP + IMP + L-Aspartate <=> GDP + Orthophosphate + N6-(1,2-Dicarboxyethyl)-AMP (R01135, EC 6.3.4.4). Catalysed by adenylosuccinate synthase: DN745_02750.
Step 2: N6-(1,2-Dicarboxyethyl)-AMP => AMP. Reaction R01083.
Step 3: AMP <=> ADP. ATP + AMP <=> 2 ADP (R00127, EC 2.7.4.3). Catalysed by adenylate kinase: DN745_01110.
Step 4: ADP <=> ATP. ATP + NDP <=> ADP + Nucleoside triphosphate (R00331, EC 2.7.4.6). Catalysed by nucleoside-diphosphate kinase: DN745_07395.

[Reaction sequence 5 (genes listed for only part of it)]
Step 1: GMP => Guanosine. GMP + H2O <=> Guanosine + Orthophosphate (R01227, EC 3.1.3.5). Catalysed by 5'-nucleotidase: DN745_05195, DN745_12975; 5'/3'-nucleotidase: DN745_10015.
Step 2: Guanosine <=> Guanine. Guanosine + Orthophosphate <=> Guanine + alpha-D-Ribose 1-phosphate (R02147, EC 2.4.2.1). Catalysed by purine-nucleoside phosphorylase: DN745_16345.
Step 3: Guanine => Xanthine. Reaction R01676.
Step 4: Xanthine => Urate. Reaction R02103 (DN745_01300, DN745_01305), as in step 7 of reaction sequence 1.

[Reaction sequence 6 (genes listed for only part of it)]
Step 1: IMP => Xanthosine 5'-phosphate. Reaction R01130.
Step 2: Xanthosine 5'-phosphate => GMP. Reaction R01230 or R01231.
Step 3: GMP <=> GDP. ATP + GMP <=> ADP + GDP (R00332, EC 2.7.4.8). Catalysed by guanylate kinase: DN745_10350.
Step 4: GDP <=> GTP. ATP + GDP <=> ADP + GTP (R00330, EC 2.7.4.6). Catalysed by nucleoside-diphosphate kinase: DN745_07395.

[Further reactions]
Aminoimidazole ribotide => 5-Carboxyamino-1-(5-phospho-D-ribosyl)imidazole. ATP + Aminoimidazole ribotide + HCO3- <=> ADP + Orthophosphate + 5-Carboxyamino-1-(5-phospho-D-ribosyl)imidazole (R07404, EC 6.3.4.18). Catalysed by 5-(carboxyamino)imidazole ribonucleotide synthase: DN745_16850.
1-(5-Phospho-D-ribosyl)-5-amino-4-imidazolecarboxylate <=> 1-(5'-Phosphoribosyl)-5-amino-4-(N-succinocarboxamide)-imidazole. ATP + 1-(5-Phospho-D-ribosyl)-5-amino-4-imidazolecarboxylate + L-Aspartate <=> ADP + Orthophosphate + 1-(5'-Phosphoribosyl)-5-amino-4-(N-succinocarboxamide)-imidazole (R04591, EC 6.3.2.6). Catalysed by phosphoribosylaminoimidazole-succinocarboxamide synthase: DN745_10000.
D-Ribose 5-phosphate => 5-Phospho-alpha-D-ribose 1-diphosphate. ATP + D-Ribose 5-phosphate <=> AMP + 5-Phospho-alpha-D-ribose 1-diphosphate (R01049, EC 2.7.6.1). Catalysed by ribose-phosphate pyrophosphokinase: DN745_07200.
1-(5'-Phosphoribosyl)-5-amino-4-imidazolecarboxamide <=> 5-Amino-4-imidazolecarboxyamide. 1-(5'-Phosphoribosyl)-5-amino-4-imidazolecarboxamide + Diphosphate <=> 5-Amino-4-imidazolecarboxyamide + 5-Phospho-alpha-D-ribose 1-diphosphate (R04378, EC 2.4.2.7). Catalysed by adenine phosphoribosyltransferase: DN745_10020.
Hypoxanthine => IMP. IMP + Diphosphate <=> Hypoxanthine + 5-Phospho-alpha-D-ribose 1-diphosphate (R01132, EC 2.4.2.8). Catalysed by hypoxanthine phosphoribosyltransferase: hpt (DN745_06395).
Adenine <=> Deoxyadenosine. Deoxyadenosine + Orthophosphate <=> Adenine + 2-Deoxy-D-ribose 1-phosphate (R02557, EC 2.4.2.1). Catalysed by purine-nucleoside phosphorylase: DN745_16345.
Deoxyadenosine => dAMP. ATP + Deoxyadenosine <=> ADP + dAMP (R02089, EC 2.7.1.76). Catalysed by deoxyadenosine/deoxycytidine kinase: DN745_13720, DN745_15925.
dAMP <=> dADP. ATP + dAMP <=> ADP + dADP (R01547, EC 2.7.4.3). Catalysed by adenylate kinase: DN745_01110.
dAMP <=> Deoxyadenosine. dAMP + H2O <=> Deoxyadenosine + Orthophosphate (R02088, EC 3.1.3.5). Catalysed by 5'-nucleotidase: DN745_05195, DN745_12975; 5'/3'-nucleotidase: DN745_10015.
Deoxyadenosine => Deoxyinosine. Deoxyadenosine + H2O <=> Deoxyinosine + Ammonia (R02556, EC 3.5.4.4). Catalysed by adenosine deaminase: add.
Deoxyinosine <=> Hypoxanthine. Deoxyinosine + Orthophosphate <=> Hypoxanthine + 2-Deoxy-D-ribose 1-phosphate (R02748, EC 2.4.2.1). Catalysed by purine-nucleoside phosphorylase: DN745_16345.
AMP <=> Adenine. AMP + Diphosphate <=> Adenine + 5-Phospho-alpha-D-ribose 1-diphosphate (R00190, EC 2.4.2.7). Catalysed by adenine phosphoribosyltransferase: DN745_10020.
Adenosine <=> Adenine. Adenosine + Orthophosphate <=> Adenine + alpha-D-Ribose 1-phosphate (R01561, EC 2.4.2.1). Catalysed by purine-nucleoside phosphorylase: DN745_16345.
Xanthine => Xanthosine 5'-phosphate. Xanthosine 5'-phosphate + Diphosphate <=> Xanthine + 5-Phospho-alpha-D-ribose 1-diphosphate (R02142, EC 2.4.2.8). Catalysed by hypoxanthine phosphoribosyltransferase: hpt.
Xanthosine 5'-phosphate => Xanthosine. Xanthosine 5'-phosphate + H2O <=> Xanthosine + Orthophosphate (R02719, EC 3.1.3.5). Catalysed by 5'-nucleotidase: DN745_05195, DN745_12975; 5'/3'-nucleotidase: DN745_10015.
Xanthosine <=> Xanthine. Xanthosine + Orthophosphate <=> Xanthine + alpha-D-Ribose 1-phosphate (R02297, EC 2.4.2.1). Catalysed by purine-nucleoside phosphorylase: DN745_16345.
P1,P4-Bis(5'-adenosyl)tetraphosphate => ADP. P1,P4-Bis(5'-adenosyl)tetraphosphate + H2O <=> 2 ADP (R00125, EC 3.6.1.41). Catalysed by bis(5'-nucleosyl)-tetraphosphatase (symmetrical): DN745_18465.
ATP => 3',5'-Cyclic AMP. ATP <=> 3',5'-Cyclic AMP + Diphosphate (R00089, EC 4.6.1.1). Catalysed by adenylate cyclase: DN745_04600, DN745_06630, DN745_15265.
ATP => dATP. dATP + Thioredoxin disulfide + H2O <=> ATP + Thioredoxin (R02014, EC 1.17.4.2). Catalysed by ribonucleoside-triphosphate reductase (thioredoxin): DN745_16470.
Guanine => GMP. GMP + Diphosphate <=> Guanine + 5-Phospho-alpha-D-ribose 1-diphosphate (R01229, EC 2.4.2.8). Catalysed by hypoxanthine phosphoribosyltransferase: hpt.
dGTP => dGMP. dGTP + H2O <=> dGMP + Diphosphate (R01855, EC 3.6.1.-). Catalysed by XTP/dITP diphosphohydrolase: DN745_02065.
dGMP <=> Deoxyguanosine. dGMP + H2O <=> Deoxyguanosine + Orthophosphate (R01968, EC 3.1.3.5). Catalysed by 5'-nucleotidase: DN745_05195, DN745_12975; 5'/3'-nucleotidase: DN745_10015.
dGMP <=> dGDP. ATP + dGMP <=> ADP + dGDP (R02090, EC 2.7.4.8). Catalysed by guanylate kinase: DN745_10350.
dZMP => dZDP. dZMP + ATP <=> dZDP + ADP (R12852, EC 2.7.4.8). Catalysed by guanylate kinase: DN745_10350.
dZDP => dZTP. dZDP + ATP <=> dZTP + ADP (R12853, EC 2.7.4.6). Catalysed by nucleoside-diphosphate kinase: DN745_07395.
Deoxyguanosine <=> Guanine. Deoxyguanosine + Orthophosphate <=> Guanine + 2-Deoxy-D-ribose 1-phosphate (R01969, EC 2.4.2.1). Catalysed by purine-nucleoside phosphorylase: DN745_16345.
GTP => Guanosine 3'-diphosphate 5'-triphosphate. ATP + GTP <=> AMP + Guanosine 3'-diphosphate 5'-triphosphate (R00429, EC 2.7.6.5). Catalysed by GTP diphosphokinase / guanosine-3',5'-bis(diphosphate) 3'-diphosphatase: DN745_13600.
Guanosine 3',5'-bis(diphosphate) <=> GDP. Guanosine 3',5'-bis(diphosphate) + H2O <=> GDP + Diphosphate (R00336, EC 3.1.7.2). Catalysed by GTP diphosphokinase / guanosine-3',5'-bis(diphosphate) 3'-diphosphatase: DN745_13600.
GTP => 3',5'-Cyclic GMP. GTP <=> 3',5'-Cyclic GMP + Diphosphate (R00434, EC 4.6.1.1). Catalysed by adenylate cyclase: DN745_04600, DN745_06630, DN745_15265.
GTP => dGTP. dGTP + Thioredoxin disulfide + H2O <=> GTP + Thioredoxin (R02020, EC 1.17.4.2). Catalysed by ribonucleoside-triphosphate reductase (thioredoxin): DN745_16470.
IDP <=> ITP. ATP + IDP <=> ADP + ITP (R00722, EC 2.7.4.6). Catalysed by nucleoside-diphosphate kinase: DN745_07395.
ITP => IMP. ITP + H2O <=> IMP + Diphosphate (R00720, EC 3.6.1.66). Catalysed by XTP/dITP diphosphohydrolase: DN745_02065.
alpha-D-Ribose 1-phosphate <=> D-Ribose 5-phosphate (R01057, EC 5.4.2.2, 5.4.2.7). Catalysed by phosphopentomutase: DN745_10695; phosphomannomutase / phosphoglucomutase: DN745_06350.
XTP => Xanthosine 5'-phosphate. XTP + H2O <=> Xanthosine 5'-phosphate + Diphosphate (R02720, EC 3.6.1.66). Catalysed by XTP/dITP diphosphohydrolase: DN745_02065.
dIDP <=> dITP. ATP + dIDP <=> ADP + dITP (R03530, EC 2.7.4.6). Catalysed by nucleoside-diphosphate kinase: DN745_07395.
dITP => 2'-Deoxyinosine 5'-phosphate. dITP + H2O <=> 2'-Deoxyinosine 5'-phosphate + Diphosphate (R03531, EC 3.6.1.66). Catalysed by XTP/dITP diphosphohydrolase: DN745_02065.
3'-AMP => Adenosine. 3'-AMP + H2O <=> Adenosine + Orthophosphate (R01562, EC 3.1.3.6). Catalysed by 5'/3'-nucleotidase: DN745_10015.
Guanosine 3'-phosphate => Guanosine. Guanosine 3'-phosphate + H2O <=> Guanosine + Orthophosphate (R02148, EC 3.1.3.6). Catalysed by 5'/3'-nucleotidase: DN745_10015.

This pathway is Purine metabolism - Bradymonas sediminis.
KEGG pathway bsed00230
Class: Metabolism > Nucleotide metabolism

[Modules complete in this genome]
PRPP biosynthesis, ribose-5P => PRPP (M00005)
Adenine ribonucleotide degradation, AMP => Urate (M00958)
